Organism: Solanum tuberosum
Source: PlantRegMap
Method: promoter motif matches that lie in conserved elements or pass the FunTFBS conservation filter

Targets with a functional binding site (FunTFBS) (178):
F3'5'H IPKA PGSC0003DMG400000138 PGSC0003DMG400000301 PGSC0003DMG400000702 PGSC0003DMG400000737 PGSC0003DMG400001363 PGSC0003DMG400001456 PGSC0003DMG400001620 PGSC0003DMG400001841 PGSC0003DMG400002403 PGSC0003DMG400002483 PGSC0003DMG400002502 PGSC0003DMG400002597 PGSC0003DMG400002676 PGSC0003DMG400002741 PGSC0003DMG400002809 PGSC0003DMG400002992 PGSC0003DMG400003001 PGSC0003DMG400003269 PGSC0003DMG400003650 PGSC0003DMG400003838 PGSC0003DMG400003860 PGSC0003DMG400004273 PGSC0003DMG400004510
PGSC0003DMG400004704 PGSC0003DMG400004807 PGSC0003DMG400004869 PGSC0003DMG400004966 PGSC0003DMG400005147 PGSC0003DMG400005795 PGSC0003DMG400005971 PGSC0003DMG400006329 PGSC0003DMG400006369 PGSC0003DMG400006444 PGSC0003DMG400006782 PGSC0003DMG400006810 PGSC0003DMG400007348 PGSC0003DMG400007372 PGSC0003DMG400007711 PGSC0003DMG400008145 PGSC0003DMG400008158 PGSC0003DMG400008259 PGSC0003DMG400008290 PGSC0003DMG400008348 PGSC0003DMG400008580 PGSC0003DMG400008589 PGSC0003DMG400009108 PGSC0003DMG400009128 PGSC0003DMG400009208
PGSC0003DMG400009881 PGSC0003DMG400009887 PGSC0003DMG400010127 PGSC0003DMG400010415 PGSC0003DMG400011056 PGSC0003DMG400011058 PGSC0003DMG400011332 PGSC0003DMG400011548 PGSC0003DMG400012210 PGSC0003DMG400012572 PGSC0003DMG400012644 PGSC0003DMG400012829 PGSC0003DMG400012980 PGSC0003DMG400013002 PGSC0003DMG400013147 PGSC0003DMG400013300 PGSC0003DMG400013346 PGSC0003DMG400013633 PGSC0003DMG400014490 PGSC0003DMG400014507 PGSC0003DMG400014598 PGSC0003DMG400015352 PGSC0003DMG400015507 PGSC0003DMG400016196 PGSC0003DMG400016242
PGSC0003DMG400016337 PGSC0003DMG400016393 PGSC0003DMG400016394 PGSC0003DMG400016417 PGSC0003DMG400016636 PGSC0003DMG400016712 PGSC0003DMG400017181 PGSC0003DMG400017420 PGSC0003DMG400017495 PGSC0003DMG400017516 PGSC0003DMG400018088 PGSC0003DMG400018510 PGSC0003DMG400018517 PGSC0003DMG400018655 PGSC0003DMG400019287 PGSC0003DMG400020103 PGSC0003DMG400020249 PGSC0003DMG400020258 PGSC0003DMG400020269 PGSC0003DMG400021318 PGSC0003DMG400021362 PGSC0003DMG400021581 PGSC0003DMG400021777 PGSC0003DMG400022219 PGSC0003DMG400023164
PGSC0003DMG400023323 PGSC0003DMG400023374 PGSC0003DMG400023442 PGSC0003DMG400023680 PGSC0003DMG400023814 PGSC0003DMG400023972 PGSC0003DMG400024008 PGSC0003DMG400024117 PGSC0003DMG400024574 PGSC0003DMG400024599 PGSC0003DMG400024658 PGSC0003DMG400024915 PGSC0003DMG400025296 PGSC0003DMG400026214 PGSC0003DMG400026335 PGSC0003DMG400026955 PGSC0003DMG400027317 PGSC0003DMG400027574 PGSC0003DMG400027849 PGSC0003DMG400027944 PGSC0003DMG400028149 PGSC0003DMG400028524 PGSC0003DMG400028594 PGSC0003DMG400028833 PGSC0003DMG400028896
PGSC0003DMG400028951 PGSC0003DMG400029168 PGSC0003DMG400029301 PGSC0003DMG400029421 PGSC0003DMG400029741 PGSC0003DMG400030464 PGSC0003DMG400030598 PGSC0003DMG400031040 PGSC0003DMG400031074 PGSC0003DMG400031345 PGSC0003DMG400031376 PGSC0003DMG400032132 PGSC0003DMG400033055 PGSC0003DMG400033659 PGSC0003DMG400034322 PGSC0003DMG400034890 PGSC0003DMG400035592 PGSC0003DMG400035883 PGSC0003DMG400036902 PGSC0003DMG400037251 PGSC0003DMG400038085 PGSC0003DMG400038160 PGSC0003DMG400038752 PGSC0003DMG400039752 PGSC0003DMG400040010
PGSC0003DMG400040262 PGSC0003DMG400042837 PGSC0003DMG400043645 PGSC0003DMG400044623 PGSC0003DMG400044728 PGSC0003DMG400045063 PGSC0003DMG400046172 PGSC0003DMG400046800 PGSC0003DMG400046993 PGSC0003DMG400047186 PGSC0003DMG401001724 PGSC0003DMG401002551 PGSC0003DMG401004125 PGSC0003DMG401008010 PGSC0003DMG401009896 PGSC0003DMG401012772 PGSC0003DMG401013923 PGSC0003DMG401015202 PGSC0003DMG401017193 PGSC0003DMG401025318 PGSC0003DMG401032495 PGSC0003DMG402004569 PGSC0003DMG402025869 PGSC0003DMG402028588 PGSC0003DMG403004568
PGSC0003DMG403010073 PGSC0003DMG403027860 TCTP

Targets with a motif in a conserved element (344):
PGSC0003DMG400001348, PGSC0003DMG400000196, PGSC0003DMG400001690, PGSC0003DMG400020291, PGSC0003DMG400023742, PGSC0003DMG400023884, PGSC0003DMG400029846, PGSC0003DMG400003741, PGSC0003DMG400004673, PGSC0003DMG400025076, PGSC0003DMG400002234, PGSC0003DMG400031737, PGSC0003DMG400043705, PGSC0003DMG400000820, PGSC0003DMG400001549, PGSC0003DMG400029701, PGSC0003DMG402009429, PGSC0003DMG400008256, PGSC0003DMG400035240, PGSC0003DMG400039014, PGSC0003DMG400000440, PGSC0003DMG400022349, PGSC0003DMG400008253, PGSC0003DMG400018809, PGSC0003DMG400035172,
PGSC0003DMG401030137, PGSC0003DMG400019361, PGSC0003DMG402015259, PGSC0003DMG400011465, PGSC0003DMG400027946, PGSC0003DMG400025766, PGSC0003DMG402004944, PGSC0003DMG400030992, PGSC0003DMG400031371, PGSC0003DMG400000905, PGSC0003DMG400007998, PGSC0003DMG400019001, PGSC0003DMG400024901, PGSC0003DMG400021768, PGSC0003DMG400002493, PGSC0003DMG401029257, PGSC0003DMG401000020, PGSC0003DMG400001447, PGSC0003DMG401003606, PGSC0003DMG400014616, PGSC0003DMG400023424, PGSC0003DMG400009240, PGSC0003DMG401023161, PGSC0003DMG402011550, PGSC0003DMG400015186,
PGSC0003DMG400017478, PGSC0003DMG400029275, PGSC0003DMG400019406, PGSC0003DMG401008909, PGSC0003DMG400001042, PGSC0003DMG400008445, PGSC0003DMG400012305, PGSC0003DMG400028379, PGSC0003DMG400017295, PGSC0003DMG400019297, PGSC0003DMG401022600, PGSC0003DMG400014323, PGSC0003DMG400033102, PGSC0003DMG402022117, PGSC0003DMG400006051, PGSC0003DMG400039229, PGSC0003DMG401012996, PGSC0003DMG400046756, PGSC0003DMG400040535, PGSC0003DMG400023920, PGSC0003DMG400010997, PGSC0003DMG400024579, PGSC0003DMG400008083, PGSC0003DMG402030866, PGSC0003DMG400037424,
PGSC0003DMG400005351, PGSC0003DMG400043095, PGSC0003DMG401000306, PGSC0003DMG400019123, PGSC0003DMG400006959, PGSC0003DMG400027673, PGSC0003DMG400012687, PGSC0003DMG401029595, PGSC0003DMG400005091, PGSC0003DMG400030879, PGSC0003DMG400045576, PGSC0003DMG400017233, PGSC0003DMG400025040, PGSC0003DMG400029314, PGSC0003DMG400002716, PGSC0003DMG400027190, PGSC0003DMG401027166, PGSC0003DMG400022210, PGSC0003DMG400016520, PGSC0003DMG400004022, PGSC0003DMG400030359, PGSC0003DMG400007336, PGSC0003DMG400004028, PGSC0003DMG401011647, PGSC0003DMG402018519,
PGSC0003DMG400027635, PGSC0003DMG400042313, PGSC0003DMG400021741, PGSC0003DMG400047089, PGSC0003DMG402016449, PGSC0003DMG400023766, PGSC0003DMG400014401, PGSC0003DMG400002124, PGSC0003DMG400035320, PGSC0003DMG400008908, PGSC0003DMG400013206, PGSC0003DMG400015200, PGSC0003DMG400008930, PGSC0003DMG400040194, PGSC0003DMG400028250, PGSC0003DMG400028997, PGSC0003DMG400010077, PGSC0003DMG400022369, PGSC0003DMG400015463, PGSC0003DMG401014502, PGSC0003DMG400021626, PGSC0003DMG400009779, PGSC0003DMG400029390, PGSC0003DMG400038556, PGSC0003DMG400027426,
PGSC0003DMG400018395, PGSC0003DMG400029125, PGSC0003DMG401022150, PGSC0003DMG400012414, PGSC0003DMG400009932, PGSC0003DMG400014334, PGSC0003DMG400021956, PGSC0003DMG400037723, PGSC0003DMG400021832, PGSC0003DMG400018389, PGSC0003DMG400007975, PGSC0003DMG400008913, PGSC0003DMG400008402, PGSC0003DMG400014809, PGSC0003DMG400019408, PGSC0003DMG400007835, PGSC0003DMG400011460, PGSC0003DMG400029895, PGSC0003DMG400022513, PGSC0003DMG401003720, PGSC0003DMG400022024, PGSC0003DMG400042500, PGSC0003DMG400035337, PGSC0003DMG400030954, PGSC0003DMG401005911,
PGSC0003DMG400045005, PGSC0003DMG400026478, PGSC0003DMG400029837, PGSC0003DMG400026336, PGSC0003DMG400045075, PGSC0003DMG400005211, PGSC0003DMG400016239, PGSC0003DMG400013204, PGSC0003DMG400023033, PGSC0003DMG400006622, PGSC0003DMG400011840, PGSC0003DMG400020201, PGSC0003DMG400014966, PGSC0003DMG400009111, PGSC0003DMG400020817, PGSC0003DMG400026179, PGSC0003DMG400022992, PGSC0003DMG400011658, PGSC0003DMG401005721, PGSC0003DMG400002144, PGSC0003DMG400001689, PGSC0003DMG400031060, PGSC0003DMG400007434, PGSC0003DMG400022559, PGSC0003DMG400020196,
PGSC0003DMG400003874, PGSC0003DMG400029411, PGSC0003DMG400022213, PGSC0003DMG400017344, PGSC0003DMG401022784, PGSC0003DMG400003727, PGSC0003DMG400001508, PGSC0003DMG400013008, PGSC0003DMG400044366, PGSC0003DMG400009456, PGSC0003DMG400045947, PGSC0003DMG401021901, PGSC0003DMG401008136, PGSC0003DMG400029571, PGSC0003DMG400042194, PGSC0003DMG400029689, PGSC0003DMG400007951, PGSC0003DMG400002777, PGSC0003DMG400008916, PGSC0003DMG400019378, PGSC0003DMG400016383, PGSC0003DMG401004242, PGSC0003DMG400006705, PGSC0003DMG400024449, PGSC0003DMG401019151,
PGSC0003DMG400043061, PGSC0003DMG400008567, PGSC0003DMG401024041, PGSC0003DMG400016465, PGSC0003DMG400023263, PGSC0003DMG400025375, PGSC0003DMG400014287, PGSC0003DMG400019671, PGSC0003DMG400000133, PGSC0003DMG400004643, PGSC0003DMG401009709, PGSC0003DMG400018971, PGSC0003DMG400013055, PGSC0003DMG400007990, PGSC0003DMG400010547, PGSC0003DMG400017913, PGSC0003DMG401012957, PGSC0003DMG400029260, PGSC0003DMG400001322, PGSC0003DMG400015008, PGSC0003DMG400001977, PGSC0003DMG400014388, PGSC0003DMG401025391, PGSC0003DMG400015535, PGSC0003DMG402005911,
PGSC0003DMG400012994, PGSC0003DMG400006741, PGSC0003DMG400004265, PGSC0003DMG400006752, PGSC0003DMG400007999, PGSC0003DMG400034490, PGSC0003DMG400024145, PGSC0003DMG400019832, PGSC0003DMG400025515, PGSC0003DMG400029313, PGSC0003DMG400044241, PGSC0003DMG400024775, PGSC0003DMG400020561, PGSC0003DMG401017657, PGSC0003DMG400029515, PGSC0003DMG400019380, PGSC0003DMG400022845, PGSC0003DMG401006284, PGSC0003DMG400031373, PGSC0003DMG400011089, PGSC0003DMG400004256, PGSC0003DMG400027560, PGSC0003DMG400021895, PGSC0003DMG400024969, PGSC0003DMG402030517,
PGSC0003DMG400020508, PGSC0003DMG400001084, PGSC0003DMG400012480, PGSC0003DMG400018564, PGSC0003DMG400030506, PGSC0003DMG400031258, PGSC0003DMG400045197, PGSC0003DMG400002729, PGSC0003DMG401029354, PGSC0003DMG400022634, PGSC0003DMG400026759, PGSC0003DMG400000164, PGSC0003DMG400033580, PGSC0003DMG400005614, PGSC0003DMG400006034, PGSC0003DMG400011259, PGSC0003DMG400046413, PGSC0003DMG400031335, PGSC0003DMG400004984, PGSC0003DMG400027903, PGSC0003DMG400010000, PGSC0003DMG400005252, PGSC0003DMG400026170, PGSC0003DMG400008488, PGSC0003DMG400027736,
PGSC0003DMG400033913, PGSC0003DMG400016205, PGSC0003DMG400037923, PGSC0003DMG400029343, PGSC0003DMG400029361, PGSC0003DMG400030318, PGSC0003DMG400035391, PGSC0003DMG401010692, PGSC0003DMG400016144, PGSC0003DMG400011047, PGSC0003DMG400026398, PGSC0003DMG400001998, PGSC0003DMG400029561, PGSC0003DMG400009964, PGSC0003DMG400028514, PGSC0003DMG400022785, PGSC0003DMG400011672, PGSC0003DMG400028710, PGSC0003DMG400004061, PGSC0003DMG401009562, PGSC0003DMG401028513, PGSC0003DMG400030665, PGSC0003DMG400009936, PGSC0003DMG400025047, PGSC0003DMG400014387,
PGSC0003DMG401026306, PGSC0003DMG400044316, PGSC0003DMG401013919, PGSC0003DMG400013896, RBCS, PGSC0003DMG400009618, PGSC0003DMG400023704, PGSC0003DMG400007362, PGSC0003DMG400018596, PGSC0003DMG400021418, PGSC0003DMG400006483, PGSC0003DMG400029273, NAD(P)H:QR, PGSC0003DMG400046646, PGSC0003DMG400009430, PGSC0003DMG400031460, PGSC0003DMG400019600, PGSC0003DMG400030624, PGSC0003DMG400030465, PGSC0003DMG400007250, orf103, PGSC0003DMG400015153, PGSC0003DMG400025848, PGSC0003DMG401020106, PGSC0003DMG400038451,
PGSC0003DMG400044675, PGSC0003DMG400003248, PGSC0003DMG400004280, PGSC0003DMG400007856, PGSC0003DMG402000111, PGSC0003DMG400024955, PGSC0003DMG400035146, PGSC0003DMG400015490, PGSC0003DMG400022595, PGSC0003DMG400025069, PGSC0003DMG400019272, PGSC0003DMG400000939, PGSC0003DMG400009196, PGSC0003DMG400027316, PGSC0003DMG402001384, PGSC0003DMG400004677, PGSC0003DMG400037972, PGSC0003DMG400013440, PGSC0003DMG403028564

Regulon: PGSC0003DMG400009142 targets
